A KEGG organism pathway
Organism: Brucella canis ATCC 23365 (Prokaryotes > Bacteria > Alphaproteobacteria > Brucella)
Genes are placed on KEGG's reference pathway by orthology. The organism may not use every step.

Reactions:
- L-Asparagine => L-Aspartate. L-Asparagine + H2O <=> L-Aspartate + Ammonia (R00485, EC 3.5.1.1). Catalysed by L-asparaginase: ansA (BCAN_A2005), ansA (BCAN_A2007).
- Glycine <=> L-Serine. 5,10-Methylenetetrahydrofolate + Glycine + H2O <=> Tetrahydrofolate + L-Serine (R00945, EC 2.1.2.1). Catalysed by glycine hydroxymethyltransferase: glyA (BCAN_A0778).

Name of this pathway: Cyanoamino acid metabolism - Brucella canis ATCC 23365
KEGG pathway bcs00460
Class: Metabolism > Metabolism of other amino acids
